2-oxoisovalerate decarboxylation to isobutanoyl-CoA

Organism: Rosa multiflora
Source: RmultifloraCyc enzyme list, placed on PMN pathways by enzyme name (computationally predicted pathway/genome database)

Reactions in order:
1. 3-methyl-2-oxobutanoate + a [BCAA dehydrogenase E2 protein] N6-lipoyl-L-lysine + H+ => an [apo BCAA dehydrogenase E2 protein] N6-S-[2-methylpropanoyl]dihydrolipoyl-L-lysine + CO2 (EC 1.2.4.4; 1.2.4.4-RXN)
   enzyme: 3-methyl-2-oxobutanoate dehydrogenase, encoded by RMU_CO8500107.1_G000001, RMU_SC0000315.1_G000007, RMU_SC0007189.1_G000008, RMU_SC0002194.1_G000001, RMU_SC0007942.1_G000011, RMU_CO8065350.1_G000001, RMU_SSC0000372.1_G000073
   follows step 3
2. an [apo BCAA dehydrogenase E2 protein] N6-S-[2-methylpropanoyl]dihydrolipoyl-L-lysine + coenzyme A => isobutanoyl-CoA + an [apo BCAA dehydrogenase E2 protein] N6-dihydrolipoyl-L-lysine (EC 2.3.1.168; 2.3.1.168-RXN)
   enzyme: dihydrolipoyllysine-residue (2-methylpropanoyl)transferase, encoded by RMU_SC0000744.1_G000002, RMU_SC0000744.1_G000004, RMU_SC0001352.1_G000004, RMU_SC0027756.1_G000002, RMU_SC0008829.1_G000001
3. an [apo BCAA dehydrogenase E2 protein] N6-dihydrolipoyl-L-lysine + NAD+ <=> a [BCAA dehydrogenase E2 protein] N6-lipoyl-L-lysine + NADH + H+ (EC 1.8.1.4; RXN-7719)
   enzyme: dihydrolipoamide dehydrogenase, encoded by RMU_SC0014529.1_G000002, RMU_SC0000730.1_G000046, RMU_SC0007942.1_G000011, RMU_SC0002603.1_G000006, RMU_CO8199018.1_G000001, RMU_SC0003567.1_G000001, RMU_SC0003942.1_G000027, RMU_SC0011096.1_G000002, RMU_SC0005017.1_G000009

Genes (20): RMU_CO8500107.1_G000001, RMU_SC0000315.1_G000007, RMU_SC0007189.1_G000008, RMU_SC0002194.1_G000001, RMU_SC0007942.1_G000011, RMU_CO8065350.1_G000001, RMU_SSC0000372.1_G000073, RMU_SC0000744.1_G000002, RMU_SC0000744.1_G000004, RMU_SC0001352.1_G000004, RMU_SC0027756.1_G000002, RMU_SC0008829.1_G000001, RMU_SC0014529.1_G000002, RMU_SC0000730.1_G000046, RMU_SC0002603.1_G000006, RMU_CO8199018.1_G000001, RMU_SC0003567.1_G000001, RMU_SC0003942.1_G000027, RMU_SC0011096.1_G000002, RMU_SC0005017.1_G000009

Identifier: PWY-5046
Synonyms: branched-chain α-keto acid dehydrogenase system; branched-chain α-keto acid dehydrogenase complex; branched-chain 2-oxo acid dehydrogenase complex; branched-chain 2-oxo acid dehydrogenase system
Pathway class: Respiration
Evidence in the reference record: computational

Summary (from the reference record of this pathway):
General information: Branched-chain α-keto acid dehydrogenase, also known as BCKDH, is a mitochondrial multienzyme complex that catalyzes the oxidative decarboxylation of branched-chain α-keto acids, which are the result of the deamination of branched-chain amino acids, such as L-leucine, L-isoleucine and L-valine (see superpathway of leucine, valine, and isoleucine biosynthesis). BCKDH is composed of three catalytic units: (i) a branched-chain α-keto acid decarboxylase, also refered to as E1 subunit (EC 1.2.4.4). This subunit is itself composed of two types of subunits: E1α and E1β; (ii) a dihydrolipoyl transacylase, E2 (EC 2.3.1.168), which was shown to form a 24-mer core with octagonal symmetry [PMID 10933498]; and (iii) a dihydrolipoyl dehydrogenase E3 (EC 1.8.1.4).
